WNT7B
Organism: Canis lupus familiaris

Receptors in cell-cell communication lists:
ADGRA2: listed by ConnectomeDB2025; inferred from the human pair; PMID 28289266, 30304675
FZD1: listed by ConnectomeDB2025; inferred from the human pair; PMID 15923619, 28733458
FZD10: listed by ConnectomeDB2025; inferred from the human pair; PMID 15923619, 29844390
FZD2: listed by ConnectomeDB2025; inferred from the human pair; PMID 28733458
FZD4: listed by ConnectomeDB2025; inferred from the human pair; PMID 28733458
FZD5: listed by ConnectomeDB2025; inferred from the human pair; PMID 27869803, 28733458
FZD7: listed by ConnectomeDB2025; inferred from the human pair; PMID 29898920
FZD8: listed by ConnectomeDB2025; inferred from the human pair; PMID 28733458
LRP5: listed by ConnectomeDB2025; inferred from the human pair; PMID 15923619, 33545636
LRP6: listed by ConnectomeDB2025; inferred from the human pair; PMID 20713706, 33545636
RECK: listed by ConnectomeDB2025; inferred from the human pair; PMID 30304675